# Shmt2
Organism: Rattus norvegicus (translated from human by orthology)
Identifier: Q5U3Z7

Regulation collected from pathway and interaction resources:
1. Sirt5 (NAD-dependent protein deacylase sirtuin-5, mitochondrial) inhibits Shmt2 [SIGNOR; PMID 34929314]
2. Trim21 inhibits Shmt2 [SIGNOR; PMID 30367038]
3. Myc (Myc proto-oncogene protein) induces transcription of Shmt2 [SIGNOR; PMID 18628958]
4. Transcription factors without a cited paper, each regulates transcription of Shmt2: Etv4 [ReMap, RegNetwork, TRED, DoRothEA confidence B]
5. Binding partners, no direction known: Arl6ip1 [HINT, IntAct; PMID 26871637, 25416956]; Brcc3 [HINT, IntAct; PMID 19615732, 31142841, 31253574, 33961781, 37398436]; Cmtm5 [HINT, IntAct; PMID 26871637, 25416956, 29892012]; Csnk2b [HPRD, SPIKE; PMID 10549165, 16713569]; Ndrg1 [HPRD, SPIKE; PMID 17220478, 17145710]; Shmt2 [HINT, HPRD; PMID 25619277, 29073064, 31127856, 31142841, 31253574, 33521601, 37398436, 37532884, 37582241, 38324671, 11063567]